NAD(+) biosynthesis in Meinhardsimonia xiamenensis

Class: Cofactor biosynthesis. Proteins placed by automatic annotation (unreviewed entries).

Sub-pathway: nicotinate D-ribonucleotide from nicotinate
Step 1 of 1: nicotinate phosphoribosyltransferase (EC 6.3.4.21). Genes: pncB (SAMN05216257_101145, A0A1G8Y1D3)
  5-phospho-alpha-D-ribose 1-diphosphate + nicotinate + ATP + H2O = nicotinate beta-D-ribonucleotide + ADP + phosphate + diphosphate [RHEA:36163]

Sub-pathway: deamido-NAD(+) from nicotinate D-ribonucleotide
Step 1 of 1: nicotinate-nucleotide adenylyltransferase (EC 2.7.7.18). Genes: nadD (SAMN05216257_101652, A0A1G8ZAX0)
  nicotinate beta-D-ribonucleotide + ATP + H(+) = deamido-NAD(+) + diphosphate [RHEA:22860]

Sub-pathway: NAD(+) from deamido-NAD(+) (L-Gln route)
Step 1 of 1: NAD(+) synthase (glutamine-hydrolyzing) (EC 6.3.5.1). Genes: nadE (SAMN05216257_104268, A0A1G9EDT9)
  deamido-NAD(+) + L-glutamine + ATP + H2O = L-glutamate + AMP + diphosphate + NAD(+) + H(+) [RHEA:24384]

Sub-pathway: quinolinate from L-kynurenine
Step 2 of 3: kynureninase (EC 3.7.1.3). Genes: kynU (SAMN05216257_103234, A0A1G9CV60)
  L-kynurenine + H2O = anthranilate + L-alanine + H(+) [RHEA:16813]
  3-hydroxy-L-kynurenine + H2O = 3-hydroxyanthranilate + L-alanine + H(+) [RHEA:25143]
